Path2Models BMID000000140961: Valine, leucine and isoleucine biosynthesis
Organism: Burkholderia multivorans (strain ATCC 17616 / 249)
24 reactions and 38 genes.
The model assigns no subsystems; reactions are grouped by the KEGG pathway of their KEGG reaction, so a group may be only a fragment of its pathway. Arrows are two-way because the pipeline did not curate directions.

- H2O + citraconate(2-) ⇌ D-erythro-3-methylmalate(2-) in the intracellular. R03898 (EC 4.2.1.35), encoded by Bmul_4628 or Bmul_4630.
- NADH(2-) + CO(2) + 2-oxobutanoate ⇌ D-erythro-3-methylmalate(2-) + NAD(+) in the intracellular. (2R,3S)-3-methylmalate:NAD+ oxidoreductase (EC 1.1.1.85, 1.1.1.n5), encoded by Bmul_4627.
- H(+) + NADH(2-) + (2S)-2-isopropyl-3-oxosuccinate(2-) ⇌ NAD(+) + (2R,3S)-3-isopropylmalate(2-) in the intracellular. 3-Isopropylmalate:NAD+ oxidoreductase (EC 1.1.1.85), encoded by Bmul_4627 or MetaCyc_GIYO_3881_MONOMER.
- (2R,3S)-3-isopropylmalate(2-) ⇌ 2-isopropylmaleate(2-) + H2O in the intracellular. 3-Isopropylmalate hydro-lyase (EC 4.2.1.33), encoded by Bmul_4628 or Bmul_4630 or MetaCyc_GIYO_3878_MONOMER or MetaCyc_GIYO_3880_MONOMER.
- (2S)-2-isopropylmalate(2-) ⇌ 2-isopropylmaleate(2-) + H2O in the intracellular. 2-Isopropylmalate hydro-lyase (EC 4.2.1.33), encoded by Bmul_4628 or Bmul_4630 or MetaCyc_GIYO_3878_MONOMER or MetaCyc_GIYO_3880_MONOMER.
- H(+) + NADH(2-) + NH4(+) + 4-methyl-2-oxopentanoate ⇌ L-leucine zwitterion + H2O + NAD(+) in the intracellular. L-leucine:NAD+ oxidoreductase (deaminating) (EC 1.4.1.9), encoded by Bmul_0667.
- 4-methyl-2-oxopentanoate + L-glutamate ⇌ L-leucine zwitterion + 2-oxoglutarate in the intracellular. L-Leucine:2-oxoglutarate aminotransferase (EC 2.6.1.42, 2.6.1.6, 2.6.1.67), encoded by Bmul_0667 or MetaCyc_GIYO_2591_MONOMER.
- 3-methyl-2-oxobutanoate + L-glutamate ⇌ L-valine zwitterion + 2-oxoglutarate in the intracellular. L-Valine:2-oxoglutarate aminotransferase (EC 2.6.1.42, 2.6.1.6), encoded by Bmul_0667 or Bmul_1418 or MetaCyc_GIYO_2591_MONOMER.
- 2-oxoglutarate + L-isoleucine zwitterion ⇌ (S)-3-methyl-2-oxovalerate + L-glutamate in the intracellular. L-Isoleucine:2-oxoglutarate aminotransferase (EC 2.6.1.42, 2.6.1.67), encoded by Bmul_0667 or MetaCyc_GIYO_2591_MONOMER.
- H2O + (S)-3-methyl-2-oxovalerate ⇌ (2R,3R)-2,3-dihydroxy-3-methylpentanoate in the intracellular. (R)-2,3-Dihydroxy-3-methylpentanoate hydro-lyase (EC 4.2.1.9), encoded by Bmul_0832 or Bmul_4452 or Bmul_4584 or MetaCyc_GIYO_3924_MONOMER or MetaCyc_GIYO_4055_MONOMER or MetaCyc_GIYO_5319_MONOMER or MetaCyc_GIYO_2424_MONOMER.
- H(+) + (R)-3-hydroxy-3-methyl-2-oxopentanoate + NADPH ⇌ (2R,3R)-2,3-dihydroxy-3-methylpentanoate + NADP(+) in the intracellular. (R)-2,3-Dihydroxy-3-methylpentanoate:NADP+ oxidoreductase (isomerizing) (EC 1.1.1.86), encoded by Bmul_1015.
- H(+) + 3-hydroxy-3-methyl-2-oxobutanoate + NADPH ⇌ NADP(+) + 2,3-dihydroxy-3-methylbutanoate in the intracellular. (R)-2,3-Dihydroxy-3-methylbutanoate:NADP+ oxidoreductase (isomerizing) (EC 1.1.1.86), encoded by Bmul_1015.
- 2,3-dihydroxy-3-methylbutanoate ⇌ H2O + 3-methyl-2-oxobutanoate in the intracellular. 2,3-Dihydroxy-3-methylbutanoate hydro-lyase (EC 4.2.1.9), encoded by Bmul_0832 or Bmul_4452 or Bmul_4584 or MetaCyc_GIYO_3924_MONOMER or MetaCyc_GIYO_4055_MONOMER or MetaCyc_GIYO_5319_MONOMER or MetaCyc_GIYO_2424_MONOMER.
- H2O + acetyl-CoA(4-) + 3-methyl-2-oxobutanoate ⇌ H(+) + CoA + (2S)-2-isopropylmalate(2-) in the intracellular. acetyl-CoA:3-methyl-2-oxobutanoate C-acetyltransferase (thioester-hydrolysing, carboxymethyl-forming) (EC 2.3.3.13, 4.1.3.12), encoded by Bmul_0489 or Bmul_1018 or MetaCyc_GIYO_2244_MONOMER or MetaCyc_GIYO_2764_MONOMER.
- 3-methyl-2-oxobutanoate + L-alanine zwitterion ⇌ L-valine zwitterion + pyruvate in the intracellular. L-Valine:pyruvate aminotransferase (EC 2.6.1.66), encoded by Bmul_1418 or Bmul_0667.
- H(+) + 2-oxobutanoate + pyruvate ⇌ (S)-2-hydroxy-2-ethyl-3-oxobutanoate + CO(2) in the intracellular. pyruvate:2-oxobutanoate acetaldehydetransferase (decarboxylating) (EC 2.2.1.6, 4.1.3.18), encoded by Bmul_0136 or Bmul_1013 or Bmul_1014 or Bmul_4950 or MetaCyc_GIYO_3562_MONOMER or MetaCyc_GIYO_4509_MONOMER or MetaCyc_GIYO_2248_MONOMER or MetaCyc_GIYO_2249_MONOMER or MetaCyc_GIYO_3127_MONOMER.
- (S)-2-hydroxy-2-ethyl-3-oxobutanoate ⇌ (R)-3-hydroxy-3-methyl-2-oxopentanoate in the intracellular. (S)-2-Aceto-2-hydroxybutanoate:NADP+ oxidoreductase (isomerizing) (EC 1.1.1.86, 5.4.99.3), encoded by Bmul_1015.
- H(+) + 2 pyruvate ⇌ CO(2) + 2-acetyllactate in the intracellular. pyruvate:pyruvate acetaldehydetransferase (decarboxylating) (EC 2.2.1.6, 4.1.3.18), encoded by Bmul_0136 or Bmul_1013 or Bmul_1014 or Bmul_4950 or MetaCyc_GIYO_3562_MONOMER or MetaCyc_GIYO_4509_MONOMER or MetaCyc_GIYO_2248_MONOMER or MetaCyc_GIYO_2249_MONOMER or MetaCyc_GIYO_3127_MONOMER.
- 3-hydroxy-3-methyl-2-oxobutanoate ⇌ 2-acetyllactate in the intracellular. 2-Acetolactate methylmutase (EC 1.1.1.86, 5.4.99.3), encoded by Bmul_1015.
- H(+) + (2S)-2-isopropyl-3-oxosuccinate(2-) ⇌ CO(2) + 4-methyl-2-oxopentanoate in the intracellular. R01652 (EC 1.1.1.85), encoded by Bmul_4627.
- H(+) + NADH(2-) + NH4(+) + 3-methyl-2-oxobutanoate ⇌ L-valine zwitterion + H2O + NAD(+) in the intracellular. L-Valine:NAD+ oxidoreductase(deaminating) (EC 1.4.1.23, 1.4.1.9), encoded by Bmul_0667 or Bmul_1418.
- H2O + L-isoleucine zwitterion + NAD(+) ⇌ H(+) + NADH(2-) + NH4(+) + (S)-3-methyl-2-oxovalerate in the intracellular. L-Isoleucine:NAD+ oxidoreductase(deaminating) (EC 1.4.1.9), encoded by Bmul_0667.
- NH4(+) + 2-oxobutanoate ⇌ L-threonine zwitterion in the intracellular. L-threonine ammonia-lyase (2-oxobutanoate-forming) (EC 4.3.1.19), encoded by Bmul_0562 or Bmul_1325 or Bmul_4177 or Bmul_6145 or MetaCyc_GIYO_4325_MONOMER or MetaCyc_GIYO_1919_MONOMER or MetaCyc_GIYO_2697_MONOMER or MetaCyc_GIYO_5381_MONOMER.
- H2O + citraconate(2-) ⇌ D-citramalate(2-) in the intracellular. (R)-2-Methylmalate hydro-lyase (EC 4.2.1.35), encoded by Bmul_4628 or Bmul_4630.